# Exopolysaccharide biosynthesis - Lysinibacillus macroides
KEGG pathway lmac00543
Organism: Lysinibacillus macroides (Prokaryotes > Bacteria > Bacilli > Lysinibacillus)
Projected from a reference pathway through KEGG orthologs, so not all of it need apply to this organism.
Class: Metabolism > Glycan biosynthesis and metabolism

Genes
- I6G82_15150: undecaprenyl/decaprenyl-phosphate alpha-N-acetylglucosaminyl 1-phosphate transferase [K02851; EC 2.7.8.33, 2.7.8.35]
- I6G82_16345: serine acetyltransferase [K00640; EC 2.3.1.30]
